Vitamins and Cofactor Biosynthesis in Kitasatospora aureofaciens DM 1
Subsystem of EMBL GEMs Kitasatospora aureofaciens DM 1, a genome-scale metabolic model of Kitasatospora aureofaciens DM 1. It holds 10 reactions and 9 genes.
The model file names no subsystems; reactions are grouped by the subsystem or pathway that their identifiers have in BiGG, VMH, KEGG or MetaCyc, so a group may be only a fragment of its pathway.

reaction | equation | compartment | EC | gene rule | PMID
Acyl Carrier Protein Synthase | Coenzyme A + H2O → 2 H+ + Pantetheine 4'-phosphate + Adenosine 3',5'-bisphosphate | cytosol | 3.6.1.- | IE236_RS06835 [WP_046385980_1] | -
Futalosine synthase | Chorismate + H+ + IMP + Phosphoenolpyruvate → CO2 + 2 Phosphate + Pyruvate + Futalosine | cytosol | - | IE236_RS19180 [WP_030287186_1] | -
Futalosine hydrolase | H2O + Futalosine → Hypoxanthine + De-hypoxanthine futalosine | cytosol | 3.2.2.26 | IE236_RS18860 [WP_046386228_1] | -
Dehypoxanthinylfutalosine cyclase | 2 S-Adenosyl-L-methionine + 2 Flavodoxin reduced + De-hypoxanthine futalosine → 2 5'-Deoxyadenosine + 2 Flavodoxin semi oxidized + 2 L-Methionine + Cyclic de-hypoxanthine futalosine | cytosol | - | mqnE [WP_030551577_1] or mqnC [WP_046387239_1] | -
1,4-dihydroxy-6-naphthoate synthase | Cyclic de-hypoxanthine futalosine → 1,4-Dihydroxy-2-naphthoate + D-Glyceraldehyde | cytosol | - | IE236_RS18855 [WP_030289704_1] | -
Hydroxymethylpyrimidine kinase (CTP) | 4-Amino-5-hydroxymethyl-2-methylpyrimidine + CTP → 4-Amino-2-methyl-5-phosphomethylpyrimidine + CDP + H+ | cytosol | - | WP_084768117.1 | -
Hydroxymethylpyrimidine kinase (UTP) | 4-Amino-5-hydroxymethyl-2-methylpyrimidine + UTP → 4-Amino-2-methyl-5-phosphomethylpyrimidine + H+ + UDP | cytosol | - | WP_084768117.1 | -
Hydroxymethylpyrimidine kinase (GTP) | 4-Amino-5-hydroxymethyl-2-methylpyrimidine + GTP → 4-Amino-2-methyl-5-phosphomethylpyrimidine + GDP + H+ | cytosol | - | WP_084768117.1 | -
2C-methyl-D-erythritol 2,4 cyclodiphosphate dehydratase | 2-C-methyl-D-erythritol 2,4-cyclodiphosphate + H+ + Ferredoxin (reduced form 4:2) → 1-hydroxy-2-methyl-2-(E)-butenyl 4-diphosphate + H2O + Ferredoxin (oxidized form 4:2) | cytosol | - | ispG [WP_030290407_1] | -
Phosphopantothenate-cysteine ligase | D-4'-Phosphopantothenate + CTP + L-Cysteine → N-((R)-4-Phosphopantothenoyl)-L-cysteine + CDP + H+ + Phosphate | cytosol | 6.3.2.5 | WP_030598051.1 | -